L-phenylalanine degradation in Spirosoma telluris

Class: Amino-acid degradation. Proteins placed by automatic annotation (unreviewed entries).

Other members. Genes: fahA (HMF3257_30400, A0A327NTU7)
